Pathway: Glycolysis / Gluconeogenesis - Hathewaya histolytica
KEGG pathway hhw00010
Organism: Hathewaya histolytica (Prokaryotes > Bacteria > Clostridia > Hathewaya)
Derived from the reference map by orthology, which does not show that the pathway is active here.
Only part of this genome's gene assignments is listed here.
Class: Metabolism > Carbohydrate metabolism

Glycolysis (Embden-Meyerhof pathway), glucose => pyruvate (module M00001, complete in this genome)
Step 1: alpha-D-Glucose => alpha-D-Glucose 6-phosphate. ATP + alpha-D-Glucose <=> ADP + alpha-D-Glucose 6-phosphate (R01786, EC 2.7.1.2). Catalysed by glucokinase: glcK (NCTC503_00359).
Step 2: alpha-D-Glucose 6-phosphate <=> D-Fructose 6-phosphate (R13199, EC 5.3.1.9). Catalysed by glucose-6-phosphate isomerase: pgi (NCTC503_02137).
Step 3: D-Fructose 6-phosphate => D-Fructose 1,6-bisphosphate. ATP + D-Fructose 6-phosphate <=> ADP + D-Fructose 1,6-bisphosphate (R00756, EC 2.7.1.11). Catalysed by 6-phosphofructokinase 1: pfkA (NCTC503_00445).
Step 4: D-Fructose 1,6-bisphosphate <=> Glycerone phosphate + D-Glyceraldehyde 3-phosphate (R01068, EC 4.1.2.13). Catalysed by fructose-bisphosphate aldolase, class II: fba (NCTC503_00645).
Step 5: Glycerone phosphate <=> D-Glyceraldehyde 3-phosphate. D-Glyceraldehyde 3-phosphate <=> Glycerone phosphate (R01015, EC 5.3.1.1). Catalysed by triosephosphate isomerase (TIM): tpiA (NCTC503_00678).
Step 6: D-Glyceraldehyde 3-phosphate <=> 3-Phospho-D-glyceroyl phosphate. D-Glyceraldehyde 3-phosphate + Orthophosphate + NAD+ <=> 3-Phospho-D-glyceroyl phosphate + NADH + H+ (R01061, EC 1.2.1.12). Catalysed by glyceraldehyde 3-phosphate dehydrogenase (phosphorylating): gap_1 (NCTC503_00661), gap_2 (NCTC503_00676).
Step 7: 3-Phospho-D-glyceroyl phosphate <=> 3-Phospho-D-glycerate. ATP + 3-Phospho-D-glycerate <=> ADP + 3-Phospho-D-glyceroyl phosphate (R01512, EC 2.7.2.3). Catalysed by phosphoglycerate kinase: pgk (NCTC503_00677).
Step 8: 3-Phospho-D-glycerate <=> 2-Phospho-D-glycerate. 2-Phospho-D-glycerate <=> 3-Phospho-D-glycerate (R01518, EC 5.4.2.11, 5.4.2.12). Catalysed by 2,3-bisphosphoglycerate-dependent phosphoglycerate mutase: NCTC503_00723; 2,3-bisphosphoglycerate-independent phosphoglycerate mutase: gpmI (NCTC503_00679).
Step 9: 2-Phospho-D-glycerate <=> Phosphoenolpyruvate. 2-Phospho-D-glycerate <=> Phosphoenolpyruvate + H2O (R00658, EC 4.2.1.11). Catalysed by enolase 1/2/3: eno (NCTC503_00680).
Step 10: Phosphoenolpyruvate => Pyruvate. ATP + Pyruvate <=> ADP + Phosphoenolpyruvate (R00200, EC 2.7.1.40). Catalysed by pyruvate kinase: pykA (NCTC503_00446).

Gluconeogenesis, oxaloacetate => fructose-6P (module M00003, complete in this genome)
Step 1: Oxaloacetate => Phosphoenolpyruvate. ATP + Oxaloacetate <=> ADP + Phosphoenolpyruvate + CO2 (R00341, EC 4.1.1.49). Catalysed by phosphoenolpyruvate carboxykinase (ATP): pck (NCTC503_02118).
Step 2: Phosphoenolpyruvate <=> 2-Phospho-D-glycerate. Reaction R00658 (eno), as in step 9 of module M00001.
Step 3: 2-Phospho-D-glycerate <=> 3-Phospho-D-glycerate. Reaction R01518 (NCTC503_00723, gpmI), as in step 8 of module M00001.
Step 4: 3-Phospho-D-glycerate <=> 3-Phospho-D-glyceroyl phosphate. Reaction R01512 (pgk), as in step 7 of module M00001.
Step 5: 3-Phospho-D-glyceroyl phosphate <=> D-Glyceraldehyde 3-phosphate. Reaction R01061 (gap_1, gap_2), as in step 6 of module M00001.
Step 6: D-Glyceraldehyde 3-phosphate <=> Glycerone phosphate. Reaction R01015 (tpiA), as in step 5 of module M00001.
Step 7: Glycerone phosphate + D-Glyceraldehyde 3-phosphate <=> D-Fructose 1,6-bisphosphate. Reaction R01068 (fba), as in step 4 of module M00001.
Step 8: D-Fructose 1,6-bisphosphate => D-Fructose 6-phosphate. D-Fructose 1,6-bisphosphate + H2O <=> D-Fructose 6-phosphate + Orthophosphate (R00762, EC 3.1.3.11). Catalysed by fructose-1,6-bisphosphatase III: fbp (NCTC503_00204).

Further reactions
  Pyruvate <=> Acetyl-CoA. 2 Reduced ferredoxin + Acetyl-CoA + CO2 + 2 H+ <=> 2 Oxidized ferredoxin + Pyruvate + CoA (R01196, EC 1.2.7.1). Catalysed by pyruvate-ferredoxin/flavodoxin oxidoreductase: porA (NCTC503_01088).
  Enzyme N6-(dihydrolipoyl)lysine <=> Enzyme N6-(lipoyl)lysine. Enzyme N6-(dihydrolipoyl)lysine + NAD+ <=> Enzyme N6-(lipoyl)lysine + NADH + H+ (R07618, EC 1.8.1.4). Catalysed by dihydrolipoyl dehydrogenase: lpdA (NCTC503_00419).
  beta-D-Glucose => beta-D-Glucose 6-phosphate. ATP + beta-D-Glucose <=> ADP + beta-D-Glucose 6-phosphate (R01600, EC 2.7.1.2). Catalysed by glucokinase: glcK.
  alpha-D-Glucose 6-phosphate <=> beta-D-Glucose 6-phosphate (R02739, EC 5.3.1.9). Catalysed by glucose-6-phosphate isomerase: pgi.
  alpha-D-Glucose 6-phosphate <=> beta-D-Fructose 6-phosphate (R02740, EC 5.3.1.9). Catalysed by glucose-6-phosphate isomerase: pgi.
  Pyruvate <=> Phosphoenolpyruvate. ATP + Pyruvate + Orthophosphate <=> AMP + Phosphoenolpyruvate + Diphosphate (R00206, EC 2.7.9.1). Catalysed by pyruvate, orthophosphate dikinase: ppdK (NCTC503_01628).
  Acetaldehyde <=> Acetate. Acetaldehyde + NAD+ + H2O <=> Acetate + NADH + H+ (R00710, EC 1.2.1.3). Catalysed by aldehyde dehydrogenase (NAD+): alkH (NCTC503_00479), aldA (NCTC503_02604).
  D-Glucose 1-phosphate <=> alpha-D-Glucose 6-phosphate (R00959, EC 5.4.2.2). Catalysed by phosphoglucomutase: manB (NCTC503_02007), pgcA (NCTC503_02361).

Modules complete in this genome
  Glycolysis, core module involving three-carbon compounds (M00002)
  Gluconeogenesis, oxaloacetate => fructose-6P (M00003)
  Glycolysis (Embden-Meyerhof pathway), glucose => pyruvate (M00001)
  Pyruvate oxidation, pyruvate => acetyl-CoA (M00307)
